One subsystem of Gut microbiome atlas model msp_1179, a genome-scale metabolic model of unclassified Clostridiales 2 (metagenomic species pangenome msp_1179): 10 reactions.
The model file names no subsystems; reactions are grouped by the subsystem or pathway that their identifiers have in BiGG, VMH, KEGG or MetaCyc, so a group may be only a fragment of its pathway.

- 2 5-Aminolevulinate → 2 H2O + H+ + Porphobilinogen in the cytosol. 5-Aminolevulinate hydro-lyase(adding 5-aminolevulinate and (EC 4.2.1.24), no gene assigned.
- H2O + 4 Porphobilinogen → 4 NH3 + Hydroxymethylbilane in the cytosol. Porphobilinogen ammonia-lyase (polymerizing) (EC 2.5.1.61, 4.3.1.8), no gene assigned.
- Hydroxymethylbilane ⇌ H2O + UroporphyrinogenIII in the cytosol. Hydroxymethylbilane hydro-lyase(cyclizing) (EC 4.2.1.75), no gene assigned.
- Protoporphyrin + Fe2+ → Heme + 2 H+ in the cytosol. Protoporphyrin ferro-lyase (EC 4.99.1.1), no gene assigned.
- 5-Aminolevulinate ⇌ L-Glutamate1-semialdehyde in the cytosol. (S)-4-Amino-5-oxopentanoate 4,5-aminomutase (EC 5.4.3.8), no gene assigned.
- NADPH + H+ + L-Glutamyl-tRNA-Glu ⇌ NADP + L-Glutamate1-semialdehyde + tRNA-Glu in the cytosol. L-glutamate-semialdehyde: NADP+ (EC 1.2.1.70), no gene assigned.
- ATP + L-Glutamate + H+ + tRNA-Glu → PPi + AMP + L-Glutamyl-tRNA-Glu in the cytosol. L-Glutamate:tRNA(Glu) ligase (AMP-forming) (EC 6.1.1.17, 6.1.1.24), no gene assigned.
- 2 S-Adenosyl-L-methionine + CoproporphyrinogenIII ⇌ 2 CO2 + 2 L-Methionine + ProtoporphyrinogenIX + 2 5'-Deoxyadenosine in the cytosol. coproporphyrinogen-III:S-adenosyl-L-methionine (EC 1.3.99.22), no gene assigned.
- ADP + Phosphate + H+ + Adenosyl cobinamide → ATP + 1-Aminopropan-2-ol + Adenosylcobyric acid in the cytosol. adenosylcobyric acid:(R)-1-aminopropan-2-ol ligase (ADP-forming) (EC 6.3.1.10), no gene assigned.
- ATP + (R)-1-Aminopropan-2-yl phosphate + Adenosylcobyric acid ⇌ ADP + Phosphate + 2 H+ + Adenosyl cobinamide phosphate in the cytosol. adenosylcobyric acid:(R)-1-aminopropan-2-yl phosphate ligase (EC 6.3.1.10), no gene assigned.

Subsystem: Porphyrin and chlorophyll metabolism